# OBP2B
Organism: Sus scrofa

Ligands in cell-cell communication lists:
SCGB1A1: listed by ConnectomeDB2025; inferred from the human pair; PMID 16423471